Organism: Buttiauxella izardii. Proteins placed by automatic annotation (unreviewed entries).

Sub-pathway: 4-amino-4-deoxy-alpha-L-arabinose undecaprenyl phosphate from UDP-4-deoxy-4-formamido-beta-L-arabinose and undecaprenyl phosphate
Step 1 of 2: undecaprenyl-phosphate 4-deoxy-4-formamido-L-arabinose transferase (EC 2.4.2.53). Genes: arnC (D6029_00580, A0A3A5JYA1)
  UDP-4-deoxy-4-formamido-beta-L-arabinose + di-trans,octa-cis-undecaprenyl phosphate = 4-deoxy-4-formamido-alpha-L-arabinopyranosyl di-trans,octa-cis-undecaprenyl phosphate + UDP [RHEA:27722]
Step 2 of 2: 4-deoxy-4-formamido-L-arabinose-phosphoundecaprenol deformylase (EC 3.5.1.n3). Genes: arnD (D6029_00590, A0A3A5JYU9)
  4-deoxy-4-formamido-alpha-L-arabinopyranosyl di-trans,octa-cis-undecaprenyl phosphate + H2O = 4-amino-4-deoxy-alpha-L-arabinopyranosyl di-trans,octa-cis-undecaprenyl phosphate + formate [RHEA:27734]

Pathway: 4-amino-4-deoxy-alpha-L-arabinose undecaprenyl phosphate biosynthesis (glycolipid biosynthesis) in Buttiauxella izardii.
